One subsystem of AGORA2 Bacillus cereus Rock1 3, a genome-scale metabolic model of Bacillus cereus Rock1 3, version 2.01: 3 reactions and 3 genes.

- ATP + Dimethylallyl diphosphate + H+ ⇌ Isopentenyladenosine-5-triphosphate + Diphosphate in the cytosol. 2-Isopentenyl-diphosphate:ATP delta2-isopentenyltransferase, encoded by WP_002104269.1 or BCERE0017_RS00320.
- ADP + Dimethylallyl diphosphate + H+ ⇌ Isopnetenyladenosine-5-diphosphate + Diphosphate in the cytosol. 2-Isopentenyl-diphosphate:ADP delta2-isopentenyltransferase, encoded by BCERE0017_RS00320 or WP_002104269.1.
- 2-[(2R,5Z)-2-Carboxy-4-methylthiazol-5(2H)-ylidene]ethyl phosphate ⇌ 4-Methyl-5-[2-(phosphonooxy)ethyl]-1,3-thiazole-2-carboxylate in the cytosol. Thiazole tautomerase (TenI), encoded by 526981.3.1106_3.peg.

Genes: WP_002104269.1, BCERE0017_RS00320, 526981.3.1106_3.peg

Subsystem: Zeatin biosynthesis